L-methionine biosynthesis via de novo pathway in Microbispora rosea

Class: Amino-acid biosynthesis. Proteins placed by automatic annotation (unreviewed entries).

Sub-pathway: L-homoserine from L-aspartate
Step 1 of 3: aspartate kinase (EC 2.7.2.4). Genes: SAMN05421833_12524 (A0A1N7FZR6)
  L-aspartate + ATP = 4-phospho-L-aspartate + ADP [RHEA:23776]
Step 2 of 3: aspartate-semialdehyde dehydrogenase (EC 1.2.1.11). Genes: asd (SAMN05421833_12523, A0A1N7FZQ5)
  L-aspartate 4-semialdehyde + phosphate + NADP(+) = 4-phospho-L-aspartate + NADPH + H(+) [RHEA:24284]
Step 3 of 3: homoserine dehydrogenase (EC 1.1.1.3). Genes: SAMN05421833_10849 (A0A1N7A6F8)
  L-homoserine + NAD(+) = L-aspartate 4-semialdehyde + NADH + H(+) [RHEA:15757]
  L-homoserine + NADP(+) = L-aspartate 4-semialdehyde + NADPH + H(+) [RHEA:15761]

Sub-pathway: L-methionine from L-homocysteine (MetE route)
Step 1 of 1: 5-methyltetrahydropteroyltriglutamate--homocysteine S-methyltransferase (EC 2.1.1.14). Genes: metE (SAMN05421833_13547, A0A1N7H146)
  5-methyltetrahydropteroyltri-L-glutamate + L-homocysteine = tetrahydropteroyltri-L-glutamate + L-methionine [RHEA:21196]

Sub-pathway: L-methionine from L-homocysteine (MetH route)
Step 1 of 1: methionine synthase (EC 2.1.1.13). Genes: SAMN05421833_11681 (A0A1N7E1K2)
  (6S)-5-methyl-5,6,7,8-tetrahydrofolate + L-homocysteine = (6S)-5,6,7,8-tetrahydrofolate + L-methionine [RHEA:11172]
